# Cell cycle organisation > DNA replication > preinitiation > MCM replicative DNA helicase complex > component MCM7

Organism: Brassica oleracea
Source: MapMan bin assignment (PLAZA 5.0)

Genes assigned to this bin (2):
- BolC3t16098H
- BolC9t53096H

Identifier: 13.2.1.2.6
Parent bin: Cell cycle organisation > DNA replication > preinitiation > MCM replicative DNA helicase complex
